# Vesicle trafficking > post-Golgi trafficking > vesicle tethering > RAB-GTPase membrane association > RAB-GTPase geranylgeranyltransferase (RGT) complex

Organism: Brassica oleracea
Source: MapMan bin assignment (PLAZA 5.0)

Vesicle trafficking > post-Golgi trafficking > vesicle tethering > RAB-GTPase membrane association > RAB-GTPase geranylgeranyltransferase (RGT) complex > subunit alpha (2):
- BolC1t01908H
- BolC7t45853H

Vesicle trafficking > post-Golgi trafficking > vesicle tethering > RAB-GTPase membrane association > RAB-GTPase geranylgeranyltransferase (RGT) complex > subunit beta (1):
- BolC9t59300H

Vesicle trafficking > post-Golgi trafficking > vesicle tethering > RAB-GTPase membrane association > RAB-GTPase geranylgeranyltransferase (RGT) complex > accessory subunit (1):
BolC5t34729H

Identifier: 22.3.4.4.1
Parent bin: Vesicle trafficking > post-Golgi trafficking > vesicle tethering > RAB-GTPase membrane association
Child terms with annotated genes: Vesicle trafficking > post-Golgi trafficking > vesicle tethering > RAB-GTPase membrane association > RAB-GTPase geranylgeranyltransferase (RGT) complex > subunit alpha (2); Vesicle trafficking > post-Golgi trafficking > vesicle tethering > RAB-GTPase membrane association > RAB-GTPase geranylgeranyltransferase (RGT) complex > subunit beta (1); Vesicle trafficking > post-Golgi trafficking > vesicle tethering > RAB-GTPase membrane association > RAB-GTPase geranylgeranyltransferase (RGT) complex > accessory subunit (1)
